Path2Models BMID000000141488: Galactose metabolism
Organism: Brucella ovis (strain ATCC 25840 / 63/290 / NCTC 10512)
13 reactions and 14 genes.
The model assigns no subsystems; reactions are grouped by the KEGG pathway of their KEGG reaction, so a group may be only a fragment of its pathway. Arrows are two-way because the pipeline did not curate directions.

1. alpha-D-Glucose 1-phosphate 1,6-phosphomutase (MNXR34277_i), EC 5.4.2.10, 5.4.2.2, 5.4.2.5, 5.4.2.6, 5.4.2.8
   alpha-D-glucose 6-phosphate(2-) <=> alpha-D-glucose 1-phosphate(2-)  (intracellular)
   Genes: BOV_RS00280 [BOV_0058] or MetaCyc_GH2V_57_MONOMER

2. UTP:alpha-D-glucose-1-phosphate uridylyltransferase (MNXR37123_i), EC 2.7.7.9
   H(+) + diphosphate(3-) + UDP-D-glucose(2-) <=> H(+) + UTP (3-) + alpha-D-glucose 1-phosphate(2-)  (intracellular)
   Genes: galU [BOV_A0066] or MetaCyc_GH2V_2161_MONOMER

3. UDP-glucose:alpha-D-galactose-1-phosphate uridylyltransferase (MNXR56013_i), EC 2.7.7.12
   alpha-D-galactose 1-phosphate(2-) + UDP-D-glucose(2-) <=> alpha-D-glucose 1-phosphate(2-) + UDP-alpha-D-galactose  (intracellular)

4. UDP-glucose 4-epimerase (MNXR55998_i), EC 5.1.3.2
   UDP-D-glucose(2-) <=> UDP-alpha-D-galactose  (intracellular)
   Genes: galE [BOV_1030] or galE [BOV_A0474] or MetaCyc_GH2V_1029_MONOMER or MetaCyc_GH2V_2568_MONOMER

5. UDP-D-galactopyranose furanomutase (MNXR55999_i), EC 5.4.99.9
   UDP-alpha-D-galactose <=> UDP-alpha-D-galactofuranose  (intracellular)

6. ATP:alpha-D-glucose 6-phosphotransferase (MNXR14890_i), EC 2.7.1.1, 2.7.1.2
   H(+) + alpha-D-glucose 6-phosphate(2-) + ADP <=> ATP + alpha-D-glucose  (intracellular)
   Genes: BOV_RS15360 [BOV_A0987]

7. alpha-D-Glucose 6-phosphate phosphohydrolase (MNXR14892_i), EC 3.1.3.9
   H2O + alpha-D-glucose 6-phosphate(2-) <=> phosphate + alpha-D-glucose  (intracellular)
   Genes: BOV_RS15360 [BOV_A0987]

8. 2-dehydro-3-deoxy-D-galactonate-6-phosphate D-glyceraldehyde-3-phosphate-lyase (pyruvate-forming) (MNXR33277_i), EC 4.1.2.21
   pyruvate + D-glyceraldehyde 3-phosphate <=> 6-phosphonato-2-dehydro-3-deoxy-D-galactate(3-)  (intracellular)
   Genes: BOV_RS14805 [BOV_A0880] or MetaCyc_GH2V_2974_MONOMER

9. ATP:2-dehydro-3-deoxy-galactonokinase (MNXR33792_i), EC 2.7.1.58
   H(+) + ADP + 6-phosphonato-2-dehydro-3-deoxy-D-galactate(3-) <=> 2-dehydro-3-deoxy-D-galactonate + ATP  (intracellular)
   Genes: BOV_RS14810 [BOV_A0881] or MetaCyc_GH2V_2975_MONOMER

10. D-Galactonate hydro-lyase (MNXR2500_i), EC 4.2.1.6
   D-galactonate <=> 2-dehydro-3-deoxy-D-galactonate + H2O  (intracellular)

11. D-Galactose:NAD+ 1-oxidoreductase (MNXR35561_i), EC 1.1.1.48
   H(+) + NADH(2-) + D-galactono-1,4-lactone <=> NAD(+) + D-galactopyranose  (intracellular)
   Genes: BOV_RS14820 [BOV_A0883]

12. D-Galactose:NADP+ 1-oxidoreductase (MNXR35563_i), EC 1.1.1.120, 1.1.1.48
   H(+) + D-galactono-1,4-lactone + NADPH <=> NADP(+) + D-galactopyranose  (intracellular)
   Genes: BOV_RS14820 [BOV_A0883]

13. N-acetyl-D-galactosamine 6-phosphate amidohydrolase (MNXR59797_i), EC 3.5.1.25
   H2O + N-acetyl-D-galactosamine 6-phosphate <=> acetate + D-galactosamine 6-phosphate  (intracellular)
   Genes: MetaCyc_GH2V_2948_MONOMER

Genes: BOV_RS00280, MetaCyc_GH2V_57_MONOMER, BOV_RS15360, galU, MetaCyc_GH2V_2161_MONOMER, BOV_RS14805, MetaCyc_GH2V_2974_MONOMER, galE, MetaCyc_GH2V_1029_MONOMER, MetaCyc_GH2V_2568_MONOMER, BOV_RS14810, MetaCyc_GH2V_2975_MONOMER, BOV_RS14820, MetaCyc_GH2V_2948_MONOMER